Organism: Selaginella moellendorffii
Source: MapMan bin assignment (PLAZA 5.0)

Pathway (3):
SMO347G0169, SMO347G0576, SMO116G0349

Pathway (8):
SMO118G0471, SMO118G0549, SMO132G0001, SMO302G0006, SMO353G0157, SMO358G0648, SMO361G0120, SMO361G0552

Pathway (11):
SMO236G0134, SMO356G0269, SMO358G0175, SMO143G0304, SMO364G0008, SMO111G0010, SMO119G0426, SMO356G0229, SMO347G0465, SMO347G0278, SMO232G0108

MapMan bin: Protein homeostasis > ubiquitin-proteasome system > N-degron pathways
Identifier: 19.2.1
Parent bin: Protein homeostasis > ubiquitin-proteasome system
Child terms with annotated genes: Protein homeostasis > ubiquitin-proteasome system > N-degron pathways > Ac/N-degron pathway (3); Protein homeostasis > ubiquitin-proteasome system > N-degron pathways > Arg/N-degron pathway (8); Protein homeostasis > ubiquitin-proteasome system > N-degron pathways > Pro/N-degron pathway (11)
